EMBL GEMs Listeria monocytogenes EGD e, a genome-scale metabolic model of Listeria monocytogenes EGD e: subsystems with one or two reactions
The model file names no subsystems; reactions are grouped by the subsystem or pathway that their identifiers have in BiGG, VMH, KEGG or MetaCyc, so a group may be only a fragment of its pathway.

Ubiquinone and other terpenoid-quinone biosynthesis
- 2-Oxoglutarate + H+ + Isochorismate => 2-Succinyl-6-hydroxy-2,4-cyclohexadiene-1-carboxylate + CO2 + Pyruvate in the cytosol. 2 succinyl 6 hydroxy 2 4 cyclohexadiene 1 carboxylate synthase (EC 2.2.1.9, 2.5.1.64, 4.1.1.71), encoded by NP_465200.1.

Benzoate degradation
- CoA + 3-Oxoadipyl-CoA => Acetyl-CoA + Succinyl-CoA in the cytosol. 3-oxoadipyl-CoA thiolase (EC 2.3.1.174), encoded by NP_464939.1.

Carbohydrate Metabolism
- (S)-2-Acetolactate + H+ => CO2 + R Acetoin in the cytosol. Acetolactate decarboxylase (EC 4.1.1.5), encoded by NP_465516.1.

Vitamins & Cofactor Biosynthesis
- Acyl carrier protein + H2O => Apoprotein + H+ + Pantetheine 4'-phosphate in the cytosol. [acyl-carrier-protein] phosphodiesterase (EC 3.1.4.14), encoded by NP_464138.1 or NP_464313.1.

Pyruvate Met
- Acetyl phosphate + H2O => Acetate + H+ + Phosphate in the cytosol. Acylphosphatase (2) (EC 3.6.1.7), encoded by NP_464906.1.

Nucleotides
- DAMP + DATP <=> 2 DADP in the cytosol. Adenylate kinase (d form), encoded by NP_466134.1.

Purine metabolism (De novo)
- 5-amino-1-(5-phospho-D-ribosyl)imidazole + ATP + CO2 + H2O => 5-amino-1-(5-phospho-D-ribosyl)imidazole-4-carboxylate + ADP + 2 H+ + Phosphate in the cytosol. Phosphoribosylaminoimidazole carboxylase  ATP dependent, encoded by NP_465299.1 and NP_465300.1.

Stickland Reaction
- 2-Oxoglutarate + D-Alanine <=> D-Glutamate + Pyruvate in the cytosol. D-alanine transaminase (EC 2.6.1.21), encoded by NP_465144.1.

Glycerolipid metabolism
- D-Glyceraldehyde + H+ + NADPH => Glycerol + NADP+ in the cytosol. Alcohol dehydrogenase  glycerol  NADP (EC 1.1.1.72), encoded by NP_465529.1.
- ATP + Dihydroxyacetone => ADP + Dihydroxyacetone phosphate + H+ in the cytosol. Dihydroxyacetone kinase (EC 2.7.1.29), encoded by NP_465520.1 or NP_466217.1.

Phenylalanine, tyrosine and tryptophan biosynthesis
- Chorismate + Ammonium => Anthranilate + H+ + H2O + Pyruvate in the cytosol. Anthranilate synthase 2 (EC 4.1.3.27), encoded by NP_465157.1 and NP_465158.1.

beta-Alanine metabolism
- Beta-Alanine + Pyruvate <=> L-Alanine + Malonate semialdehyde in the cytosol. B alanine pyruvate aminotransferase (EC 2.6.1.18), no gene assigned.

ATP-driven transport
- ATP [cytosol] + H2O [cytosol] + L-Arginine [extracellular space] => ADP [cytosol] + L-Arginine [cytosol] + H+ [cytosol] + Phosphate [cytosol]. L-arginine transport via ABC system (EC 3.6.3.21), encoded by NP_464374.1 and NP_465263.1 and NP_465265.1.
- ATP [cytosol] + H2O [cytosol] + L-Lysine [extracellular space] => ADP [cytosol] + H+ [cytosol] + L-Lysine [cytosol] + Phosphate [cytosol]. L-lysine transport via ABC system (EC 3.6.3.21), encoded by NP_464325.1.

Alternate Carbon and Nitrogen source, Amines and Polyamines Metabolism
- H2O + Choline sulfate => Choline + H+ + Sulfate in the cytosol. CHOLINE-SULFATASE-RXN (EC 3.1.6.6), encoded by NP_464171.1.

Purine metabolism
- ATP + Deoxyadenosine => ADP + DAMP + H+ in the cytosol. Deoxyadenosine kinase (EC 2.7.1.76), encoded by NP_465230.1.
- ATP + IDP => ADP + ITP in the cytosol. Nucleoside diphosphate kinase  ATPIDP (EC 2.7.4.6), encoded by NP_465453.1.

Other Amino Acid Metabolism
- D-Alanine + H2O + O2 => Hydrogen peroxide + Ammonium + Pyruvate in the cytosol. D amino acid oxidase (EC 1.4.3.3), encoded by NP_465434.1.

Folate biosynthesis
- Dihydroneopterin => Glycolaldehyde + 2 Amino 4 hydroxy 6 hydroxymethyl 7 8 dihydropteridine in the cytosol. Dihydroneopterin aldolase, encoded by NP_463756.1 or NP_463757.1.
- 4-Aminobenzoate + 2 Amino 4 hydroxy 6 hydroxymethyl 7 8 dihydropteridine => Dihydropteroate + H2O in the cytosol. Dihydropteroate synthase, encoded by NP_463755.1.

Pyrimidine catabolism
- 5,6-dihydrouracil + H2O => H+ + N-Carbamoyl-beta-alanine in the cytosol. Dihydropyrimidinase (5,6-dihydrouracil) (EC 3.5.2.2), encoded by NP_463987.1.
- 2 H+ + H2O + N-Carbamoyl-beta-alanine => Beta-Alanine + CO2 + Ammonium in the cytosol. B-ureidopropionase (EC 3.5.1.6), encoded by NP_464065.1.

Polyprenyl Metabolism
- Farnesyl diphosphate + 7 Isopentenyl diphosphate => 7 Diphosphate + All trans Decaprenyl diphosphate in the cytosol. Decaprenyl synthase (EC 2.5.1.91), no gene assigned.
- Isopentenyl diphosphate + All trans Decaprenyl diphosphate => Diphosphate + Undecaprenyl diphosphate in the cytosol. Undecaprenyl-diphosphate synthase, encoded by NP_464840.1.

Fatty Acid Metabolism
- ATP + 8 CoA + 7 FAD + 7 H2O + Hexadecanoate (n-C16:0) + 7 NAD+ => 8 Acetyl-CoA + AMP + 7 FADH2 + 7 H+ + 7 NADH + Diphosphate in the cytosol. Fatty acid oxidation (n-C16:0), no gene assigned.
- 3 H+ + Malonyl-CoA + 2 NADPH + Octadecanoate (n-C18:0) => CO2 + CoA + H2O + 2 NADP+ + Arachidic acid in the cytosol. FAS200, no gene assigned.

Fatty acid synthesis
- Dodecanoyl-ACP (n-C12:0ACP) + 2 H+ + Malonyl-[acyl-carrier protein] + NADPH => Acyl carrier protein + CO2 + H2O + NADP+ + Cis-tetradec-7-enoyl-[acyl-carrier protein] (n-C14:1) in the cytosol. Fatty acid biosynthesis (n-C14:1), no gene assigned.
- 3 H+ + Malonyl-[acyl-carrier protein] + 2 NADPH + Octadecanoyl-ACP (n-C18:0ACP) => Acyl carrier protein + CO2 + H2O + 2 NADP+ + Eicosanoyl-ACP (n-C20:0) in the cytosol. Fatty acid biosynthesis (n-C20:0), no gene assigned.

Methane metabolism
- Formate + NAD+ => CO2 + NADH in the cytosol. Formate dehydrogenase (EC 1.2.1.2), encoded by NP_466107.1 and NP_466109.1.

Phosphate and sulfur
- O2 + Butanesulfonate + Flavin mononucleotide reduced => Butanal + FMN + H+ + H2O + Sulfite in the cytosol. FMN dependent monooxygenase  butanesulfonate, no gene assigned.

Sulfur metabolism
- Reduced FMN + O2 + Taurine => Aminoacetaldehyde + FMN + H+ + H2O + Sulfite in the cytosol. FMNH2 dependent monooxygenase, encoded by NP_465866.1.
- H2O + 3'-Phosphoadenylyl sulfate => 2 H+ + Adenosine 3',5'-bisphosphate + Sulfate in the cytosol. PAPSSH (EC 3.6.2.2), no gene assigned.

Galactose metabolism
- Alpha-D-Galactose 1-phosphate + H+ + UTP <=> Diphosphate + UDPgalactose in the cytosol. Galactose 1 phosphate uridylyltransferase (EC 2.7.7.64), no gene assigned.

Glycine, serine and threonine metabolism
- Glycine + H+ + Lipoylprotein => CO2 + S Aminomethyldihydrolipoylprotein in the cytosol. Glycine-cleavage complex (EC 1.4.4.2), encoded by NP_464874.1 and NP_464875.1.

One carbon pool by folate
- 5,6,7,8-Tetrahydrofolate + S Aminomethyldihydrolipoylprotein => 5,10-Methylenetetrahydrofolate + Ammonium + Dihydrolipolprotein in the cytosol. Glycine cleavage complex (EC 2.1.2.10), encoded by NP_464873.1 or (NP_464873.1 and NP_465948.1).

Glucan Metabolism
- 3 H2O + Beta-1,3/1,4-glucan (Barley, n=4, Glc beta1->3,4 Glc) => 4 D-Glucose in the cytosol. Glucan hydrolysis by beta-1,4- and beta-1,3 glucosidase, encoded by NP_466303.1.
- 5 H2O + Beta-1,3/1,4-glucan (Barley, n=6, Glc beta1->3,4 Glc) => 6 D-Glucose in the cytosol. Glucan hydrolysis by beta-1,4- and beta-1,3 glucosidase, encoded by NP_466303.1.

Putative Transporters
- 4-Aminobutanoate [cytosol] + L-Glutamate [extracellular space] <=> L-Glutamate [cytosol] + 4-Aminobutanoate [extracellular space]. 4-aminobutyrate/glutamate antiport, encoded by NP_465885.1.

Glyoxylate Metabolism
- ATP + (R)-Glycerate => 3-Phospho-D-glycerate + ADP + H+ in the cytosol. Glycerate kinase (EC 2.7.1.31), encoded by NP_466258.1 or NP_466354.1.

Glyoxylate and dicarboxylate metabolism
- Glycine + H2O + O2 => Glyoxylate + Hydrogen peroxide + Ammonium in the cytosol. Glycine oxidase (EC 1.4.3.19, 1.4.3.3), encoded by NP_465434.1.

Calvin cycle/Pentose phosphate pathway
- (R)-S-Lactoylglutathione <=> Reduced glutathione + Methylglyoxal in the cytosol. Glyoxalase I; Ni-dependent (EC 4.4.1.5), encoded by NP_465692.1.

Glutathione metabolism
- 2 Reduced glutathione + Hydrogen peroxide => Oxidized glutathione + 2 H2O in the cytosol. Glutathione peridoxase (EC 1.11.1.9), encoded by NP_464508.1.

Lipids
- NAD+ + 3-Hydroxy-2-methylpropanoate => H+ + NADH + S Methylmalonate semialdehyde in the cytosol. 3 hydroxyacyl CoA dehydrogenase, no gene assigned.

Tyrosine metabolism
- 2-Hydroxyhepta-2-4-dienedioate <=> 2-Oxohept-3-ene-1,7-dioate in the cytosol. 2-hydroxyhepta-2,4-diene-1,7-dioate isomerase, encoded by NP_465790.1.

Channel-type facilitator
- Potassium [cytosol] + H+ [extracellular space] => H+ [cytosol] + Potassium [extracellular space]. Potassium transport out via proton antiport, encoded by NP_465901.1 or NP_465902.1 or NP_465903.1 or NP_465904.1 or NP_465906.1 or NP_465907.1.

Laminarine Metabolism
- H2O + Laminaribiose => 2 D-Glucose in the cytosol. Laminaribiase, encoded by NP_466303.1.

Anaplerotic Reactions
- L-Malate + NAD+ => CO2 + NADH + Pyruvate in the cytosol. Malic enzyme (NAD) (EC 1.1.1.39), encoded by NP_465439.1.
- H2O + Diphosphate => H+ + 2 Phosphate in the cytosol. Inorganic diphosphatase (EC 3.6.1.1), encoded by NP_464973.1 or NP_465101.1.

Inositol phosphate metabolism
- D-Glucose 6-phosphate => 1D-myo-Inositol 1-phosphate in the cytosol. Myo Inositol 1 phosphate synthase (EC 5.5.1.4), no gene assigned.

Inositol Metabolism
- CoA + Malonate semialdehyde + NAD+ => Acetyl-CoA + CO2 + NADH in the cytosol. Methylmalonate-semialdehyde dehydrogenase (malonic semialdehyde) (EC 1.2.1.27), encoded by NP_463913.1.

Nicotinate and nicotinamide metabolism
- H+ + Nicotinate + 5-Phospho-alpha-D-ribose 1-diphosphate => Nicotinate D-ribonucleotide + Diphosphate in the cytosol. NAPRTase (EC 2.4.2.11), encoded by NP_464617.1.

Biomass and maintenance functions
- ATP + H2O => ADP + H+ + Phosphate in the cytosol. Nucleoside-triphosphatase (ATP) (EC 3.6.4.9), encoded by NP_463751.1 or NP_464998.1 or NP_465344.1.
- ATP + H2O => ADP + H+ + Phosphate in the cytosol. ATP maintenance requirement (EC 3.6.1.15, 3.6.1.3, 3.6.1.5), spontaneous (no gene).

NAD Metabolism
- Phosphate + N Ribosylnicotinamide C11H15N2O5 <=> H+ + Nicotinamide + Alpha-D-Ribose 1-phosphate in the cytosol. Purine nucleoside phosphorylase (EC 2.4.2.1), encoded by NP_465381.1 or NP_465477.1.

Propanoate metabolism
- ATP + Bicarbonate + Propanoyl-CoA => ADP + H+ + (S)-Methylmalonyl-CoA + Phosphate in the cytosol. Propionyl-CoA carboxylase (EC 6.4.1.3), no gene assigned.

Vitamins and Cofactor Biosynthesis
- D-4'-Phosphopantothenate + CTP + L-Cysteine => N-((R)-4-Phosphopantothenoyl)-L-cysteine + CDP + H+ + Phosphate in the cytosol. Phosphopantothenate-cysteine ligase (EC 6.3.2.5), encoded by NP_465350.1.

Pyridoxine Metabolism
- 2 Hydrogen peroxide + Pyridoxamine => 2 H2O + Ammonium + 0.5 O2 + Pyridoxal in the cytosol. Pyridoxal oxidase (EC 1.4.3.5), no gene assigned.

Raffinose Metabolism
- H2O + Raffinose => D-Fructose + Melibiose in the cytosol. Raffinose hydrolyzing enzyme (EC 3.2.1.26), encoded by NP_464672.1.

Alternate Carbon source
- H2O + Raffinose => D-Fructose + Melibiose in the periplasm. Raffinose hydrolase (EC 3.2.1.26), encoded by NP_464672.1.

Secondary transporters
- H+ [extracellular space] + D-Sorbitol [extracellular space] => H+ [cytosol] + D-Sorbitol [cytosol]. D sorbitol transport in via proton symport, no gene assigned.

Glycogen and sucrose metabolism
- D-Fructose 6-phosphate + UDPglucose => H+ + Sucrose 6-phosphate + UDP in the cytosol. Sucrose phosphate synthase (EC 2.4.1.14), no gene assigned.

Oxidoreduction of electron transfer metabolites
- H+ + NADPH + Succinyl-CoA <=> CoA + NADP+ + Succinic semialdehyde in the cytosol. Succinyl-coA reductase (NADPH) (EC 1.2.1.76), encoded by NP_464439.1.

SUC transport
- ATP [cytosol] + H2O [cytosol] + Sucrose [extracellular space] => ADP [cytosol] + H+ [cytosol] + Phosphate [cytosol] + Sucrose [cytosol]. Sucrose transport in via ABC transport, no gene assigned.

Lipopolysaccharide biosynthesis
- DTDP-L-rhamnose + NADP+ <=> DTDP-4-dehydro-6-deoxy-L-mannose + H+ + NADPH in the cytosol. DTDP-4-dehydrorhamnose reductase (EC 1.1.1.133), encoded by NP_464609.1.

Cofactor and Prosthetic Group Metabolism
- Hydrogen peroxide + Reduced thioredoxin => 2 H2O + Oxidized thioredoxin in the cytosol. Hydrogen peroxide reductase (thioredoxin) (EC 1.11.1.16), encoded by (NP_464758.1 and NP_465108.1) or (NP_465108.1 and NP_466352.1) or (NP_465129.1 and NP_465676.1).

Glycine, serine, alanine, and threonine metabolism
- L-Allo-threonine => Acetaldehyde + Glycine in the cytosol. L-allo-Threonine Aldolase (EC 4.1.2.5), encoded by NP_463836.1.
- L-Threonine => Acetaldehyde + Glycine in the cytosol. Threonine aldolase (EC 4.1.2.5), encoded by NP_463836.1.

Thiamine metabolism
- H2O + Thiamin => 4-Amino-5-hydroxymethyl-2-methylpyrimidine + 4-Methyl-5-(2-hydroxyethyl)-thiazole + H+ in the cytosol. Thiaminase (EC 3.5.99.2), encoded by NP_463845.1.

Tryptophan metabolism
- 2-Oxoglutarate + L-Tryptophan <=> L-Glutamate + Indolepyruvate in the cytosol. Tryptophan transaminase (EC 2.6.1.27), encoded by NP_463669.1 or NP_465624.1.

Aminosugar metabolism
- H2O + UDP-N-acetyl-D-glucosamine => N-Acetyl-D-mannosamine + H+ + UDP in the cytosol. UDP-N-acetyl-D-glucosamine 2-epimerase (Hydrolysis) (EC 5.1.3.7), encoded by NP_466060.1.